Integrin signaling - Merops nubicus (carmine bee-eater)
KEGG pathway mnb04518
Organism: Merops nubicus (carmine bee-eater) (Eukaryotes > Animals > Birds > other Telluraves)
Derived from the reference map by orthology, which does not show that the pathway is active here.

Interactions and regulation (reference wiring, genes placed by orthology):
* Key: -> activation, -| inhibition, => induced expression, =| repressed expression, --- binding, -+- dissociation, ..> indirect effect, -/- lost interaction, ... state change.
* LAMA1 group (LAMA1, LAMC1, LAMC2, 103778516 [LAMA4]) -> ITGB1
* VCAM1 -> the complex of ITGA9 + ITGB1
* 103768526 [FN1] -> ITGB1
* 103768526 [FN1] -> the complex of 103778532 [ITGAV] + ITGB1
* COL1A2 group (COL1A2, COL4A5, COL4A2, COL6A2, COL6A3, COL6A1, COL10A1, COL9A3, 103769086 [COL4A], 103771079 [COL4A], 103772853 [COL4A], 103781050 [COL4A]) -> the complex of ITGB1 + 103772610 [ITGA1]
* LAMA1 group -> the complex of ITGB1 + 103772610 [ITGA1]
* COL1A2 group -> the complex of ITGA2 + ITGB1
* LAMA1 group -> the complex of ITGA2 + ITGB1
* CHAD -> the complex of ITGA2 + ITGB1
* RELN -> ITGB1
* THBS3 group (THBS3, THBS4, THBS2, THBS1) -> ITGB1
* LAMA1 group -> the complex of ITGB1 + ITGA6
* SPP1 -> the complex of ITGA9 + ITGB1
* 103771873 [TN]/103774939 [TN]/103782083 [TN] -> the complex of ITGA9 + ITGB1
* VCAM1 -> the complex of ITGB1 + ITGA4
* FGA/FGB/FGG -> ITGB2
* 103768526 [FN1] -> ITGB1
* VTN -> ITGB1
* 103771873 [TN]/103774939 [TN]/103782083 [TN] -> ITGB1
* FBN1 -> ITGB1
* SPP1 -> ITGB1
* THBS3 group -> ITGB1
* SPP1 -> the complex of 103778532 [ITGAV] + ITGB1
* VTN -> the complex of 103778532 [ITGAV] + ITGB1
* VTN -> the complex of 103778532 [ITGAV] + ITGB3
* 103768526 [FN1] -> the complex of 103778532 [ITGAV] + ITGB3
* VWF -> the complex of 103778532 [ITGAV] + ITGB3
* SPP1 -> the complex of 103778532 [ITGAV] + ITGB3
* COL1A2 group -> ITGB1
* COL1A2 group -> the complex of ITGA11 + ITGB1
* LAMA1 group -> ITGB1
* LAMA1 group -> the complex of ITGA6 + ITGB4
* 103768526 [FN1] -> ITGA4
* 103768526 [FN1] -> the complex of ITGB1 + ITGA4
* SPP1 -> the complex of ITGB1 + ITGA4
* THBS3 group -> the complex of ITGB1 + ITGA4
* VCAM1 -> ITGA4
* FGA/FGB/FGG -> ITGB2
* VCAM1 -> ITGB2
* FGA/FGB/FGG -> ITGB2
* the complex of NPNT + FREM1 + FRAS1 -> ITGB1
* 103768526 [FN1] -> ITGB3
* VWF -> ITGB3
* THBS3 group -> ITGB3
* FGA/FGB/FGG -> ITGB3
* THBS3 group -> the complex of 103778532 [ITGAV] + ITGB3
* VTN -> 103778532 [ITGAV]
* IBSP -> 103778532 [ITGAV]
* SPP1 -> 103778532 [ITGAV]
* FGA/FGB/FGG -> the complex of 103778532 [ITGAV] + ITGB3
* SPP1 -> ITGA4
* 103768526 [FN1] -> ITGB2
* VTN -> ITGB3
* 103768526 [FN1] -> the complex of ITGB6 + 103778532 [ITGAV]
* 103771873 [TN]/103774939 [TN]/103782083 [TN] -> the complex of ITGB6 + 103778532 [ITGAV]
* 103768526 [FN1] -> the complex of ITGB8 + 103778532 [ITGAV]
* CHAD group (CHAD, COL1A2, COL4A5, COL4A2, COL6A2, COL6A3, COL6A1, COL10A1, COL9A3, THBS3, THBS4, THBS2, FREM1, FBN1, FGA, FGB, FGG, NPNT, LAMA1, IBSP, LAMC1, LAMC2, RELN, SPP1, THBS1, VCAM1, VTN, VWF, FRAS1, 103769086 [COL4A], 103771079 [COL4A], 103772853 [COL4A], 103781050 [COL4A], 103768526 [FN1], 103771873 [TN], 103774939 [TN], 103782083 [TN], 103778516 [LAMA4]) -> the complex of ITGB1 group (ITGB1, ITGB2, ITGB3, ITGB4, ITGB6, ITGB8) + ITGA11 group (ITGA11, ITGA6, ITGA2, ITGA4, ITGA9, ITGAE, 103772610 [ITGA1], 103778532 [ITGAV])
* the complex of ITGB1 group + ITGA11 group -> 103769582 [FLNB]; VCL; PXN; 103780497 [ACTN1_4]; FERMT1; the complex of PARVG/PARVB/PARVA + LIMS2/103771080 [LIMS1_2]; 103782464 [PTK2]; 103775284 [SRC]
* PXN -> 103775609 [ACTB_G1]/103780525 [ACTB_G1]
* VCL -> 103775609 [ACTB_G1]/103780525 [ACTB_G1]
* 103769582 [FLNB] -> 103775609 [ACTB_G1]/103780525 [ACTB_G1]
* the complex of PARVG/PARVB/PARVA + LIMS2/103771080 [LIMS1_2] -> 103775609 [ACTB_G1]/103780525 [ACTB_G1]; ARHGEF6
* ARHGEF6 -> RAC1/RAC2/103771344 [RAC3]; CDC42
* CDC42 -> 103775609 [ACTB_G1]/103780525 [ACTB_G1] (indirect effect)
* RAC1/RAC2/103771344 [RAC3] -> 103775609 [ACTB_G1]/103780525 [ACTB_G1] (indirect effect)
* 103780497 [ACTN1_4] -> 103775609 [ACTB_G1]/103780525 [ACTB_G1]
* 103775284 [SRC] -> PIK3R3 group (PIK3R3, PIK3R1, PIK3CA, PIK3CD, PIK3CB)
* PIK3R3 group -> 103769215 [AKT]/103769347 [AKT] (indirect effect)
* 103782464 [PTK2] -> PIK3R3 group
* CTNNB1 -> CCND1 (indirect effect)
* EGF group (EGF, VEGFD, VEGFC, HGF, IGF1, PDGFA, PGF, PDGFD, PDGFC, VEGFA) -> EGFR group (EGFR, FLT4, IGF1R, KDR, MET, PDGFRA, PDGFRB, 103770961 [FLT1], 103772629 [FLT1])
* EGFR group --- 103780018 [NCK2]
* 103780018 [NCK2] --- LIMS2/103771080 [LIMS1_2]

Genes:
* COL1A2 (103782215): collagen alpha-2(I) chain [K06236]
* 103769086: collagen alpha-1(IV) chain-like [K06237]
* 103771079: collagen alpha-3(IV) chain-like [K06237]
* 103772853: collagen alpha-4(IV) chain-like [K06237]
* COL4A5 (103774420): collagen alpha-5(IV) chain [K06237]
* COL4A2 (103777341): LOW QUALITY PROTEIN: collagen alpha-2(IV) chain [K06237]
* 103781050: LOW QUALITY PROTEIN: collagen alpha-6(IV) chain-like [K06237]
* COL6A2 (103770522): LOW QUALITY PROTEIN: collagen alpha-2(VI) chain [K06238]
* COL6A3 (103770583): collagen alpha-3(VI) chain [K06238]
* COL6A1 (103777702): collagen alpha-1(VI) chain [K06238]
* COL10A1 (103778136): collagen alpha-1(X) chain [K08131]
* COL9A3 (103778402): collagen alpha-3(IX) chain [K08131]
* LAMA1 (103780455): LOW QUALITY PROTEIN: laminin subunit alpha-1 [K05637]
* 103778516: laminin subunit alpha-4-like [K06241]
* LAMC1 (103777201): laminin subunit gamma-1 [K05635]
* LAMC2 (103776452): laminin subunit gamma-2 [K06246]
* 103772610: integrin alpha-1-like [K06480]
* ITGB1 (103776233): integrin beta-1 [K05719]
* CHAD (103782166): chondroadherin [K06248]
* ITGA2 (103781532): integrin alpha-2 [K06481]
* ITGA11 (103773656): integrin alpha-11 [K06587]
* RELN (103769029): reelin [K06249; EC 3.4.21.-]
* THBS1 (103769951): thrombospondin-1 [K16857]
* THBS3 (103776140): thrombospondin-3 [K04659]
* THBS4 (103779581): thrombospondin-4 [K04659]
* THBS2 (103782221): thrombospondin-2 [K04659]
* ITGA6 (103778005): integrin alpha-6 [K06485]
* ITGB4 (103771618): integrin beta-4 [K06525]
* VCAM1 (103776209): vascular cell adhesion protein 1 [K06527]
* SPP1 (103774808): osteopontin [K06250]
* 103771873: LOW QUALITY PROTEIN: tenascin-R-like [K06252]
* 103774939: LOW QUALITY PROTEIN: tenascin-like [K06252]
* 103782083: LOW QUALITY PROTEIN: tenascin-N-like [K06252]
* ITGA9 (103772159): integrin alpha-9 [K06585]
* 103768526: fibronectin [K05717]
* ITGA4 (103772971): integrin alpha-4 [K06483]
* ITGAE (103774002): integrin alpha-E [K06524]
* ITGB2 (103780280): integrin beta-2 [K06464]
* FGA (103781302): fibrinogen alpha chain [K03903]
* FGB (103781301): fibrinogen beta chain [K03904]
* FGG (103772422): fibrinogen gamma chain [K03905]
* FBN1 (103775755): fibrillin-1 [K06825]
* VTN (103774105): vitronectin [K06251]
* NPNT (103769482): nephronectin [K06824]
* FRAS1 (103780094): extracellular matrix protein FRAS1 [K23379]
* FREM1 (103774096): FRAS1-related extracellular matrix protein 1 [K23380]
* VWF (103775138): von Willebrand factor [K03900]
* ITGB3 (103778519): integrin beta-3 [K06493]
* 103778532: LOW QUALITY PROTEIN: integrin alpha-V-like [K06487]
* IBSP (103775260): bone sialoprotein 2 [K06253]
* ITGB6 (103780440): integrin beta-6 isoform X1 [K06589]
* ITGB8 (103773254): integrin beta-8 [K06591]
* 103769582: filamin-B [K27392]
* PXN (103776694): paxillin [K05760]
* VCL (103782604): vinculin [K05700]
* 103780497: alpha-actinin-1 [K05699]
* FERMT1 (103781005): fermitin family homolog 1 [K17082]
* PARVG (103769683): gamma-parvin [K06275]
* PARVB (103769684): beta-parvin isoform X1 [K06275]
* PARVA (103782240): alpha-parvin [K06275]
* LIMS2 (103769071): LIM and senescent cell antigen-like-containing domain protein 2 [K23354]
* 103771080: LIM and senescent cell antigen-like-containing domain protein 1 [K23354]
* 103775609: actin, cytoplasmic 1 isoform X1 [K05692]
* 103780525: actin, cytoplasmic type 5-like [K05692]
* ARHGEF6 (103778906): rho guanine nucleotide exchange factor 6 [K05729]
* RAC1 (103773950): ras-related C3 botulinum toxin substrate 1 [K04392]
* RAC2 (103778948): ras-related C3 botulinum toxin substrate 2 isoform X1 [K07860]
* 103771344: ras-related C3 botulinum toxin substrate 3 [K07861]
* CDC42 (103778941): cell division control protein 42 homolog [K04393]
* CTNNB1 (103782140): catenin beta-1 [K02105]
* CCND1 (103774835): G1/S-specific cyclin-D1 [K04503]
* 103769215: RAC-alpha serine/threonine-protein kinase [K04456; EC 2.7.11.1]
* 103769347: RAC-gamma serine/threonine-protein kinase isoform X1 [K04456; EC 2.7.11.1]
* 103782464: focal adhesion kinase 1 [K05725; EC 2.7.10.2]
* 103775284: neuronal proto-oncogene tyrosine-protein kinase Src [K05704; EC 2.7.10.2]
* PIK3CA (103778679): phosphatidylinositol 4,5-bisphosphate 3-kinase catalytic subunit alpha isoform [K00922; EC 2.7.1.153]
* PIK3CD (103780557): phosphatidylinositol 4,5-bisphosphate 3-kinase catalytic subunit delta isoform [K00922; EC 2.7.1.153]
* PIK3CB (103781787): phosphatidylinositol 4,5-bisphosphate 3-kinase catalytic subunit beta isoform [K00922; EC 2.7.1.153]
* PIK3R3 (103768794): phosphatidylinositol 3-kinase regulatory subunit gamma [K02649]
* PIK3R1 (103776111): phosphatidylinositol 3-kinase regulatory subunit alpha isoform X1 [K02649]
* EGF (103772713): LOW QUALITY PROTEIN: pro-epidermal growth factor [K04357]
* PDGFA (103772210): platelet-derived growth factor subunit A [K04359]
* VEGFA (103775669): vascular endothelial growth factor A [K05448]
* PGF (103775087): placenta growth factor [K16859]
* VEGFD (103771446): vascular endothelial growth factor D [K05449]
* VEGFC (103782515): vascular endothelial growth factor C [K05449]
* PDGFD (103777188): platelet-derived growth factor D [K05450]
* PDGFC (103782038): platelet-derived growth factor C [K05450]
* IGF1 (103778013): insulin-like growth factor I [K05459]
* HGF (103773603): hepatocyte growth factor [K05460]
* EGFR (103773796): epidermal growth factor receptor [K04361; EC 2.7.10.1]
* PDGFRA (103778913): platelet-derived growth factor receptor alpha [K04363; EC 2.7.10.1]
* IGF1R (103776523): insulin-like growth factor 1 receptor [K05087; EC 2.7.10.1]
* PDGFRB (103776410): platelet-derived growth factor receptor beta [K05089; EC 2.7.10.1]
* 103770961: LOW QUALITY PROTEIN: vascular endothelial growth factor receptor 1-like [K05096; EC 2.7.10.1]
* 103772629: vascular endothelial growth factor receptor kdr-like [K05096; EC 2.7.10.1]
* FLT4 (103768234): vascular endothelial growth factor receptor 3 [K05097; EC 2.7.10.1]
* KDR (103774619): vascular endothelial growth factor receptor 2 [K05098; EC 2.7.10.1]
* MET (103770113): hepatocyte growth factor receptor [K05099; EC 2.7.10.1]
* 103780018: cytoplasmic protein NCK2 [K19862]
